Pathway: Starch and sucrose metabolism - Mesoterricola silvestris
KEGG pathway msil00500
Organism: Mesoterricola silvestris (Prokaryotes > Bacteria > Acidobacteriota > Mesoterricola)
Derived from the reference map by orthology, which does not show that the pathway is active here.
Only part of this genome's gene assignments is listed here.
Class: Metabolism > Carbohydrate metabolism

Glycogen biosynthesis, glucose-1P => glycogen/starch (module M00854, complete in this genome):
(1) D-Glucose 1-phosphate => UDP-glucose. UTP + D-Glucose 1-phosphate <=> Diphosphate + UDP-glucose (R00289, EC 2.7.7.9). Catalysed by UTP--glucose-1-phosphate uridylyltransferase: METEAL_40570.
(2) UDP-glucose => Amylose. Reaction R00292.
(3) From the substrate of step 1: D-Glucose 1-phosphate => ADP-glucose. ATP + D-Glucose 1-phosphate <=> Diphosphate + ADP-glucose (R00948, EC 2.7.7.27). Catalysed by glucose-1-phosphate adenylyltransferase: glgC_1 (METEAL_16950), glgC_2 (METEAL_39770).
(4) ADP-glucose => Amylose. ADP-glucose + Amylose <=> ADP + Amylose (R02421, EC 2.4.1.21). Catalysed by starch synthase: glgA (METEAL_16960).
(5) Amylose <=> Starch (R02110, EC 2.4.1.18). Catalysed by 1,4-alpha-glucan branching enzyme: glgB (METEAL_17000).

Glycogen degradation, glycogen => glucose-6P (module M00855, partly present):
(1) Starch => D-Glucose 1-phosphate. Starch + Orthophosphate <=> Amylose + D-Glucose 1-phosphate (R02111, EC 2.4.1.1). Catalysed by glycogen phosphorylase: METEAL_11630, METEAL_16990; pullulanase: METEAL_11640.
(2) D-Glucose 1-phosphate <=> D-Glucose 6-phosphate (R08639, EC 5.4.2.2). Catalysed by phosphoglucomutase: METEAL_23020.

Further reactions:
- D-Glucose 1-phosphate => CDP-glucose. CTP + D-Glucose 1-phosphate <=> Diphosphate + CDP-glucose (R00956, EC 2.7.7.33). Catalysed by glucose-1-phosphate cytidylyltransferase: METEAL_01820.
- D-Glucose => D-Glucose 6-phosphate. ATP + D-Glucose <=> ADP + D-Glucose 6-phosphate (R00299, EC 2.7.1.2). Catalysed by glucokinase: glk (METEAL_11530).
- D-Glucose 6-phosphate <=> D-Fructose 6-phosphate (R00771, EC 5.3.1.9). Catalysed by glucose-6-phosphate isomerase: pgi (METEAL_13270).
- Cellobiose => D-Glucose. Cellobiose + H2O <=> 2 D-Glucose (R00306, EC 3.2.1.21). Catalysed by beta-glucosidase: METEAL_08610.
- Cellodextrin => Cellobiose + D-Glucose. Cellodextrin + (n-2) H2O <=> (n-2) D-Glucose + Cellobiose (R02887, EC 3.2.1.21). Catalysed by beta-glucosidase: METEAL_08610.
- Starch <=> Dextrin + Maltose (R02112, EC 3.2.1.1). Catalysed by alpha-amylase: METEAL_11620.
- Maltose => D-Glucose. Maltose + H2O <=> 2 D-Glucose (R00028, EC 3.2.1.20). Catalysed by alpha-glucosidase: aglA (METEAL_11540).
- Maltodextrin => Maltose. Maltodextrin + H2O <=> Maltose (R11262, EC 3.2.1.1). Catalysed by alpha-amylase: METEAL_11620.
- UDP-glucose => Sucrose 6'-phosphate. UDP-glucose + D-Fructose 6-phosphate <=> UDP + Sucrose 6'-phosphate (R00766, EC 2.4.1.14). Catalysed by sucrose-phosphate synthase: sps (METEAL_06500).
- Sucrose => D-Glucose + D-Fructose. Sucrose + H2O <=> D-Fructose + D-Glucose (R00801, EC 3.2.1.20). Catalysed by alpha-glucosidase: aglA.
- D-Fructose => D-Fructose 6-phosphate. ATP + D-Fructose <=> ADP + D-Fructose 6-phosphate (R00760, EC 2.7.1.4). Catalysed by fructokinase: METEAL_41360.
- beta-D-Glucoside => D-Glucose. beta-D-Glucoside + H2O <=> D-Glucose + ROH (R03527, EC 3.2.1.21). Catalysed by beta-glucosidase: METEAL_08610.

Modules complete in this genome:
- Glycogen biosynthesis, glucose-1P => glycogen/starch (M00854)
